2490857.3 (emmamglass/ProbioticsAndWomensHealth): Sulfur metabolism
Organism: Lautropia dentalis
6 reactions and 7 genes.
The model file names no subsystems; reactions are grouped by the subsystem or pathway that their identifiers have in BiGG, VMH, KEGG or MetaCyc, so a group may be only a fragment of its pathway.
The model names genes by KEGG entries, such as skh:STH12_03766. These are probably homologs, not this organism's own genes.

1. thiosulfate:cyanide sulfurtranserase, EC 2.8.1.1
   HCN + H2S2O3 ⇌ Thiocyanate + H+ + Sulfite  (cytosol)
   Genes: skh:STH12_03766 or lmir:NCTC12852_02257

2. alkanesulfonate, reduced-FMN:oxygen oxidoreductase, EC 1.14.14.5
   Alkanesulfonate + O2 + FMNH2 ⇌ H2O + FMN + Sulfite + RCHO  (cytosol)
   Genes: pam:PANA_1376

3. dimethyl sulfide:menaquinone oxidoreductase, EC 1.8.5.3
   Methyl sulfide + H2O + mql7 ⇌ DMSO + Menaquinol  (cytosol)
   Genes: phei:NCTC12003_02665 or baci:B1NLA3E_19170

4. thiosulfate:6-decylubiquinone oxidoreductase, EC 1.8.5.2
   Decylubiquinone + 2 H2S2O3 ⇌ Decylubiquinol + Tetrathionate  (cytosol)
   Genes: nag:AArcMg_3529

5. L-Homocysteine Hydrogen-Sulfide-Lyase (Deaminating; 2-Oxobutanoate-Forming), EC 4.4.1.2
   H2O + Homocysteine → NH3 + H+ + 2-Oxobutyrate + H2S  (cytosol)

6. hydrogen-sulfide:flavocytochrome c oxidoreductase, EC 1.8.2.3
   2 Cytochrome c3+ + H2S ⇌ S + H+ + 2 Cytochrome c2+  (cytosol)
   Genes: ahd:AI20_05635

Genes: skh:STH12_03766, lmir:NCTC12852_02257, phei:NCTC12003_02665, baci:B1NLA3E_19170, nag:AArcMg_3529, ahd:AI20_05635, pam:PANA_1376